Carbapenem biosynthesis - Hydrogenimonas cancrithermarum
KEGG pathway hcj00332
Organism: Hydrogenimonas cancrithermarum (Prokaryotes > Bacteria > Campylobacterota > Hydrogenimonas)
Derived from the reference map by orthology, which does not show that the pathway is active here.
Class: Metabolism > Biosynthesis of other secondary metabolites

Carbapenems are broad-spectrum beta-lactam antibiotics, which are often considered as the antibiotics of last resort. A naturally occurring carbapenem, thienamycin, was first discovered in Streptomyces cattleya. This diagram shows how a simple carbapenem, carbapenem-3-carboxylate, is synthesized from malonyl-CoA and pyrroline-5-carboxylate. For structurally complex carbapenems, such as thienamycin, olivanic acid, epi-thienamycin and carbapenems of the OA-6129 group, uncertainty remains about the mechanism and timing for the inversion of the C-5 carbapenam bridgehead, the desaturation of the C-2/C-3 bond and the attachment of the C-2 and C-6 side chains.

## Reactions
  L-Glutamate => L-Glutamyl 5-phosphate. ATP + L-Glutamate <=> ADP + L-Glutamyl 5-phosphate (R00239, EC 2.7.2.11). Catalysed by glutamate 5-kinase: proB (HCR_07180).
  L-Glutamyl 5-phosphate => L-Glutamate 5-semialdehyde. L-Glutamate 5-semialdehyde + Orthophosphate + NADP+ <=> L-Glutamyl 5-phosphate + NADPH + H+ (R03313, EC 1.2.1.41). Catalysed by glutamate-5-semialdehyde dehydrogenase: proA (HCR_03870).
